# Mismatch repair - Clostridium septicum
KEGG pathway csep03430
Organism: Clostridium septicum (Prokaryotes > Bacteria > Clostridia > Clostridium)
Derived from the reference map by orthology, which does not show that the pathway is active here.
Class: Genetic Information Processing > Replication and repair

Genes
  CP523_00145: DNA mismatch repair protein MutS [K03555]
  CP523_14640: endonuclease MutS2 [K07456]
  CP523_00150: DNA mismatch repair protein MutL [K03572]
  CP523_06055: ATP-dependent DNA helicase [K03657; EC 5.6.2.4]
  pcrA (CP523_09715): DNA helicase PcrA [K03657; EC 5.6.2.4]
  CP523_11925: ATP-dependent helicase [K03657; EC 5.6.2.4]
  CP523_13430: AAA family ATPase [K03657; EC 5.6.2.4]
  CP523_15570: ATP-dependent DNA helicase [K03657; EC 5.6.2.4]
  CP523_15065: exodeoxyribonuclease VII large subunit [K03601; EC 3.1.11.6]
  xseB (CP523_15070): exodeoxyribonuclease VII small subunit [K03602; EC 3.1.11.6]
  recJ (CP523_02820): single-stranded-DNA-specific exonuclease RecJ [K07462; EC 3.1.-.-]
  CP523_06545: single-stranded DNA-binding protein [K03111]
  CP523_07565: single-stranded DNA-binding protein [K03111]
  CP523_13105: single-stranded DNA-binding protein [K03111]
  CP523_06340: DNA polymerase III subunit alpha [K02337; EC 2.7.7.7]
  polC (CP523_00695): PolC-type DNA polymerase III [K03763; EC 2.7.7.7]
  CP523_07670: DNA polymerase III subunit beta [K02338; EC 2.7.7.7]
  CP523_07060: DNA polymerase III subunit gamma/tau [K02343; EC 2.7.7.7]
  CP523_02325: DNA polymerase III subunit delta [K02340; EC 2.7.7.7]
  CP523_08760: DNA polymerase III subunit delta' [K02341; EC 2.7.7.7]
  CP523_02020: 3'-5' exonuclease [K02342; EC 2.7.7.7]
  CP523_07210: DNA polymerase III subunit epsilon [K02342; EC 2.7.7.7]
  CP523_13815: hypothetical protein [K02342; EC 2.7.7.7]
  CP523_09720: NAD-dependent DNA ligase LigA [K01972; EC 6.5.1.2]
  CP523_03775: DNA adenine methylase [K06223; EC 2.1.1.72]
  CP523_13355: DNA adenine methylase [K06223; EC 2.1.1.72]
